Organism: Tarenaya hassleriana
Source: MapMan bin assignment (PLAZA 5.0)

Lysophospholipase (4):
THA.LOC104809302 THA.LOC104815288 THA.LOC104820804 THA.LOC104827251

Synthase (4):
THA.LOC104827280 THA.LOC104805740 THA.LOC104807076 THA.LOC104802852

Synthase (1):
THA.LOC104821386

MapMan bin: Cell wall organisation > cutin and suberin > cutin polyester biosynthesis
Identifier: 21.9.5
Parent bin: Cell wall organisation > cutin and suberin
Child terms with annotated genes: Cell wall organisation > cutin and suberin > cutin polyester biosynthesis > lysophospholipase (BDG) (4); Cell wall organisation > cutin and suberin > cutin polyester biosynthesis > cutin synthase (CD) (4); Cell wall organisation > cutin and suberin > cutin polyester biosynthesis > cutin synthase (DCR) (1)
